glycine biosynthesis II in Saccharina latissima
Subsystem of 16bestgem Saccharina latissima FEMALE, a genome-scale metabolic model of Saccharina latissima. It holds 3 reactions and 13 genes.

1. glycine dehydrogenase (decarboxylating)
   glycine + a [glycine-cleavage complex H protein] N6-[(R)-lipoyl]-L-lysine + H+ ⇌ a [glycine-cleavage complex H protein] N6-aminomethyldihydrolipoyl-L-lysine + CO2  (cytosol)
   Genes: (S_latissima_F_contig706_14902_1) or (S_latissima_F_contig96_17319_1) or (S_latissima_F_contig41_11316_1) or (S_latissima_F_contig1451_3300_1 and S_latissima_F_contig1451_3301_1) or (S_latissima_F_contig22_6741_1)

2. S-aminomethyldihydrolipoylprotein:(6S)-tetrahydrofolate aminomethyltransferase (ammonia-forming)
   a [glycine-cleavage complex H protein] N6-aminomethyldihydrolipoyl-L-lysine + a tetrahydrofolate ⇌ a [glycine-cleavage complex H protein] N6-dihydrolipoyl-L-lysine + a 5,10-methylenetetrahydrofolate + ammonium  (cytosol)
   Genes: (S_latissima_F_contig159_4021_1) or (S_latissima_F_contig521_12941_1) or (S_latissima_F_contig826_16122_1) or (S_latissima_F_contig379_10754_1)

3. RXN-8629
   a [glycine-cleavage complex H protein] N6-dihydrolipoyl-L-lysine + NAD+ ⇌ a [glycine-cleavage complex H protein] N6-[(R)-lipoyl]-L-lysine + NADH + H+  (cytosol)
   Genes: (S_latissima_F_contig396_11058_1) or (S_latissima_F_contig41_11316_1) or (S_latissima_F_contig236_7372_1) or (S_latissima_F_contig864_16514_1)